Organism: Roseimaritima multifibrata. Proteins placed by automatic annotation (unreviewed entries).

Sub-pathway: 7,8-dihydroneopterin triphosphate from GTP
Step 1 of 1: GTP cyclohydrolase I (EC 3.5.4.16). Genes: folE (FF011L_54220, A0A517MP09)
  GTP + H2O = 7,8-dihydroneopterin 3'-triphosphate + formate + H(+) [RHEA:17473]

Pathway: 7,8-dihydroneopterin triphosphate biosynthesis (cofactor biosynthesis) in Roseimaritima multifibrata.
